# Viral life cycle - HIV-1 - Dendrobates tinctorius (dyeing poison frog)
KEGG pathway dtc03250
Organism: Dendrobates tinctorius (dyeing poison frog) (Eukaryotes > Animals > Amphibians > Anura)
Derived from the reference map by orthology, which does not show that the pathway is active here.
Class: Genetic Information Processing > Information processing in viruses

Interactions and regulation (reference wiring, genes placed by orthology):
Key: -> activation, -| inhibition, => induced expression, =| repressed expression, --- binding, -+- dissociation, ..> indirect effect, -/- lost interaction, ... state change.
HGS --- TSG101
141100291 [PPIA] --- TNPO3
TNPO3 --- CPSF6/CPSF7
CPSF6/CPSF7 --- TNPO3
TNPO3 --- 141100291 [PPIA]
RAN/141058142 [RAN] --- XPO1
AFF4 --- CDK9; CCNT2/CCNT1; MLLT3/MLLT1
CDK9 phosphorylates NELFA/NELFCD/141046648 [COBRA1] and SUPT4H1/SUPT5H

Genes:
FURIN (141084142): furin [K01349; EC 3.4.21.75]
CDK9 (141046534): cyclin-dependent kinase 9 [K02211; EC 2.7.11.22, 2.7.11.23]
141100291: peptidyl-prolyl cis-trans isomerase A (cyclophilin A) [K03767; EC 5.2.1.8]
CXCR4 (141049284): C-X-C chemokine receptor type 4 [K04189]
CREBBP (141057031): E1A/CREB-binding protein [K04498; EC 2.3.1.48]
EP300 (141087457): E1A/CREB-binding protein [K04498; EC 2.3.1.48]
KAT2B (141083762): histone acetyltransferase [K06062; EC 2.3.1.48]
KAT2A (141086378): histone acetyltransferase [K06062; EC 2.3.1.48]
141056066: T-cell surface glycoprotein CD4 [K06454]
CD4 (141056230): T-cell surface glycoprotein CD4 [K06454]
141058142: GTP-binding nuclear protein Ran [K07936]
RAN (141060711): GTP-binding nuclear protein Ran [K07936]
PIN1 (141060816): peptidyl-prolyl cis-trans isomerase NIMA-interacting 1 [K09578; EC 5.2.1.8]
MAP1S (141050949): microtubule-associated protein 1 [K10429]
MAP1A (141084125): microtubule-associated protein 1 [K10429]
MAP1B (141097082): microtubule-associated protein 1 [K10429]
SMARCB1 (141069526): SWI/SNF-related matrix-associated actin-dependent regulator of chromatin subfamily B member 1 [K11648]
141101413: E3 SUMO-protein ligase RanBP2 [K12172; EC 2.3.2.-]
HGS (141100012): hepatocyte growth factor-regulated tyrosine kinase substrate [K12182]
TSG101 (141076778): ESCRT-I complex subunit TSG101 [K12183]
CHMP6 (141058485): charged multivesicular body protein 6 [K12195]
VPS4B (141052860): vacuolar protein-sorting-associated protein 4 [K12196]
VPS4A (141097165): vacuolar protein-sorting-associated protein 4 [K12196]
PDCD6IP (141060546): programmed cell death 6-interacting protein [K12200]
XPO1 (141057358): exportin-1 [K14290]
NUP153 (141101175): nuclear pore complex protein Nup153 [K14296]
CPSF6 (141059204): cleavage and polyadenylation specificity factor subunit 6/7 [K14398]
CPSF7 (141088045): cleavage and polyadenylation specificity factor subunit 6/7 [K14398]
141097494: interferon-induced GTP-binding protein Mx1-like [K14754]
SUPT4H1 (141080533): transcription elongation factor SPT4 [K15171]
SUPT5H (141051896): transcription elongation factor SPT5 [K15172]
NELFA (141088402): negative elongation factor A [K15179]
141046648: negative elongation factor B [K15180]
NELFCD (141096067): negative elongation factor C/D [K15181]
AFF4 (141051601): AF4/FMR2 family member 4 [K15185]
MLLT3 (141047574): YEATS domain-containing protein 1/3 [K15187]
MLLT1 (141048547): YEATS domain-containing protein 1/3 [K15187]
CCNT2 (141049271): cyclin T [K15188]
CCNT1 (141078151): cyclin T [K15188]
TNPO3 (141092896): transportin-3 [K15436]
BICD1 (141083404): protein bicaudal D [K18739]
BICD2 (141088221): protein bicaudal D [K18739]
141101616: protein bicaudal D [K18739]
SAMHD1 (141069639): deoxynucleoside triphosphate triphosphohydrolase SAMHD1 [K22544; EC 3.1.5.-]
PSIP1 (141086268): PC4 and SFRS1-interacting protein [K25057]
SERINC5 (141097147): serine incorporator 5 [K25655]
MDFIC (141087659): MyoD family inhibitor domain-containing protein [K27688]
